Purine metabolism - Halioxenophilus aromaticivorans
KEGG pathway haro00230
Organism: Halioxenophilus aromaticivorans (Prokaryotes > Bacteria > other Gammaproteobacteria > Halioxenophilus)
The steps and any description are KEGG's general ones. This genome's genes are matched to them by orthology.
Only part of this genome's gene assignments is listed here.
Class: Metabolism > Nucleotide metabolism

## De novo purine biosynthesis, PRPP + glutamine => IMP (module M00048, complete in this genome)
1. 5-Phospho-alpha-D-ribose 1-diphosphate + L-Glutamine => 5-Phosphoribosylamine. 5-Phosphoribosylamine + Diphosphate + L-Glutamate <=> L-Glutamine + 5-Phospho-alpha-D-ribose 1-diphosphate + H2O (R01072, EC 2.4.2.14). Catalysed by amidophosphoribosyltransferase: purF (R50071_25400).
2. 5-Phosphoribosylamine => 5'-Phosphoribosylglycinamide. ATP + 5-Phosphoribosylamine + Glycine <=> ADP + Orthophosphate + 5'-Phosphoribosylglycinamide (R04144, EC 6.3.4.13). Catalysed by phosphoribosylamine---glycine ligase: purD (R50071_05970).
3. 5'-Phosphoribosylglycinamide => 5'-Phosphoribosyl-N-formylglycinamide. 10-Formyltetrahydrofolate + 5'-Phosphoribosylglycinamide <=> Tetrahydrofolate + 5'-Phosphoribosyl-N-formylglycinamide (R04325, EC 2.1.2.2). Catalysed by phosphoribosylglycinamide formyltransferase 1: purN (R50071_18160).
4. 5'-Phosphoribosyl-N-formylglycinamide => 2-(Formamido)-N1-(5'-phosphoribosyl)acetamidine. ATP + 5'-Phosphoribosyl-N-formylglycinamide + L-Glutamine + H2O <=> ADP + Orthophosphate + 2-(Formamido)-N1-(5'-phosphoribosyl)acetamidine + L-Glutamate (R04463, EC 6.3.5.3). Catalysed by phosphoribosylformylglycinamidine synthase: purL (R50071_17150).
5. 2-(Formamido)-N1-(5'-phosphoribosyl)acetamidine => Aminoimidazole ribotide. ATP + 2-(Formamido)-N1-(5'-phosphoribosyl)acetamidine <=> ADP + Orthophosphate + Aminoimidazole ribotide (R04208, EC 6.3.3.1). Catalysed by phosphoribosylformylglycinamidine cyclo-ligase: purM (R50071_18170).
6. Aminoimidazole ribotide => 5-Carboxyamino-1-(5-phospho-D-ribosyl)imidazole. ATP + Aminoimidazole ribotide + HCO3- <=> ADP + Orthophosphate + 5-Carboxyamino-1-(5-phospho-D-ribosyl)imidazole (R07404, EC 6.3.4.18). Catalysed by 5-(carboxyamino)imidazole ribonucleotide synthase: purK (R50071_11810).
7. 5-Carboxyamino-1-(5-phospho-D-ribosyl)imidazole <=> 1-(5-Phospho-D-ribosyl)-5-amino-4-imidazolecarboxylate (R07405, EC 5.4.99.18). Catalysed by 5-(carboxyamino)imidazole ribonucleotide mutase: purE (R50071_11820).
8. 1-(5-Phospho-D-ribosyl)-5-amino-4-imidazolecarboxylate <=> 1-(5'-Phosphoribosyl)-5-amino-4-(N-succinocarboxamide)-imidazole. ATP + 1-(5-Phospho-D-ribosyl)-5-amino-4-imidazolecarboxylate + L-Aspartate <=> ADP + Orthophosphate + 1-(5'-Phosphoribosyl)-5-amino-4-(N-succinocarboxamide)-imidazole (R04591, EC 6.3.2.6). Catalysed by phosphoribosylaminoimidazole-succinocarboxamide synthase: purC (R50071_06170).
9. 1-(5'-Phosphoribosyl)-5-amino-4-(N-succinocarboxamide)-imidazole <=> 1-(5'-Phosphoribosyl)-5-amino-4-imidazolecarboxamide. 1-(5'-Phosphoribosyl)-5-amino-4-(N-succinocarboxamide)-imidazole <=> Fumarate + 1-(5'-Phosphoribosyl)-5-amino-4-imidazolecarboxamide (R04559, EC 4.3.2.2). Catalysed by adenylosuccinate lyase: purB (R50071_23850).
10. 1-(5'-Phosphoribosyl)-5-amino-4-imidazolecarboxamide => 1-(5'-Phosphoribosyl)-5-formamido-4-imidazolecarboxamide. 10-Formyltetrahydrofolate + 1-(5'-Phosphoribosyl)-5-amino-4-imidazolecarboxamide <=> Tetrahydrofolate + 1-(5'-Phosphoribosyl)-5-formamido-4-imidazolecarboxamide (R04560, EC 2.1.2.3). Catalysed by phosphoribosylaminoimidazolecarboxamide formyltransferase / IMP cyclohydrolase: purH (R50071_05980).
11. 1-(5'-Phosphoribosyl)-5-formamido-4-imidazolecarboxamide <=> IMP. IMP + H2O <=> 1-(5'-Phosphoribosyl)-5-formamido-4-imidazolecarboxamide (R01127, EC 3.5.4.10). Catalysed by phosphoribosylaminoimidazolecarboxamide formyltransferase / IMP cyclohydrolase: purH.

## Guanine ribonucleotide biosynthesis, IMP => GDP,GTP (module M00050, complete in this genome)
1. IMP => Xanthosine 5'-phosphate. IMP + NAD+ + H2O <=> Xanthosine 5'-phosphate + NADH + H+ (R01130, EC 1.1.1.205). Catalysed by IMP dehydrogenase: guaB (R50071_25910).
2. Xanthosine 5'-phosphate => GMP. ATP + Xanthosine 5'-phosphate + Ammonia <=> AMP + Diphosphate + GMP (R01230, EC 6.3.5.2). Catalysed by GMP synthase (glutamine-hydrolysing): guaA (R50071_25900). Alternatively: ATP + Xanthosine 5'-phosphate + L-Glutamine + H2O <=> AMP + Diphosphate + GMP + L-Glutamate (R01231, EC 6.3.5.2). Catalysed by GMP synthase (glutamine-hydrolysing): guaA.
3. GMP <=> GDP. ATP + GMP <=> ADP + GDP (R00332, EC 2.7.4.8). Catalysed by guanylate kinase: gmk (R50071_01360).
4. GDP <=> GTP. ATP + GDP <=> ADP + GTP (R00330, EC 2.7.4.6). Catalysed by nucleoside-diphosphate kinase: ndk (R50071_18300).

## Adenine ribonucleotide biosynthesis, IMP => ADP,ATP (module M00049, complete in this genome)
1. IMP => N6-(1,2-Dicarboxyethyl)-AMP. Reaction R01135.
2. N6-(1,2-Dicarboxyethyl)-AMP => AMP. N6-(1,2-Dicarboxyethyl)-AMP <=> Fumarate + AMP (R01083, EC 4.3.2.2). Catalysed by adenylosuccinate lyase: purB.
3. AMP <=> ADP. ATP + AMP <=> 2 ADP (R00127, EC 2.7.4.3). Catalysed by adenylate kinase: adk (R50071_28130).
4. ADP <=> ATP. ATP + NDP <=> ADP + Nucleoside triphosphate (R00331, EC 2.7.4.6). Catalysed by nucleoside-diphosphate kinase: ndk.

## Adenine ribonucleotide degradation, AMP => Urate (module M00958, partly present)
1. AMP => IMP. Reaction R00181.
2. IMP => Inosine. IMP + H2O <=> Inosine + Orthophosphate (R01126, EC 3.1.3.5, 3.1.3.-). Catalysed by 5'-nucleotidase: R50071_23780; GMP/IMP 5'-nucleotidase: yrfG (R50071_11270).
3. From the substrate of step 1: AMP => Adenosine. AMP + H2O <=> Adenosine + Orthophosphate (R00183, EC 3.1.3.5). Catalysed by 5'-nucleotidase: R50071_23780.
4. Adenosine => Inosine. Adenosine + H2O <=> Inosine + Ammonia (R01560, EC 3.5.4.4). Catalysed by adenosine deaminase: R50071_10280; purine-nucleoside/S-methyl-5'-thioadenosine phosphorylase / adenosine deaminase: pgeF (R50071_41800).
5. Inosine <=> Hypoxanthine. Inosine + Orthophosphate <=> Hypoxanthine + alpha-D-Ribose 1-phosphate (R01863, EC 2.4.2.1). Catalysed by purine-nucleoside/S-methyl-5'-thioadenosine phosphorylase / adenosine deaminase: pgeF.
6. Hypoxanthine => Xanthine. Hypoxanthine + NAD+ + H2O <=> Xanthine + NADH + H+ (R01768, EC 1.17.1.4). Catalysed by xanthine dehydrogenase YagR molybdenum-binding subunit: paoC (R50071_27340); xanthine dehydrogenase large subunit: xdhB (R50071_16790); xanthine dehydrogenase YagT iron-sulfur-binding subunit: paoA_1 (R50071_27360), paoA_2 (R50071_29480).
7. Xanthine => Urate. Xanthine + NAD+ + H2O <=> Urate + NADH + H+ (R02103, EC 1.17.1.4). Catalysed by xanthine dehydrogenase YagR molybdenum-binding subunit: paoC; xanthine dehydrogenase large subunit: xdhB; xanthine dehydrogenase YagT iron-sulfur-binding subunit: paoA_1, paoA_2.

## Guanine ribonucleotide degradation, GMP => Urate (module M00959, partly present)
1. GMP => Guanosine. GMP + H2O <=> Guanosine + Orthophosphate (R01227, EC 3.1.3.5, 3.1.3.-). Catalysed by 5'-nucleotidase: R50071_23780; GMP/IMP 5'-nucleotidase: yrfG.
2. Guanosine <=> Guanine. Guanosine + Orthophosphate <=> Guanine + alpha-D-Ribose 1-phosphate (R02147, EC 2.4.2.1). Catalysed by purine-nucleoside/S-methyl-5'-thioadenosine phosphorylase / adenosine deaminase: pgeF.
3. Guanine => Xanthine. Guanine + H2O <=> Xanthine + Ammonia (R01676, EC 3.5.4.3). Catalysed by guanine deaminase: guaD (R50071_16830).
4. Xanthine => Urate. Reaction R02103 (paoC, xdhB, paoA_1, paoA_2), as in step 7 of module M00958.

## Further reactions
* 5-Hydroxyisourate => 5-Hydroxy-2-oxo-4-ureido-2,5-dihydro-1H-imidazole-5-carboxylate. 5-Hydroxyisourate + H2O <=> 5-Hydroxy-2-oxo-4-ureido-2,5-dihydro-1H-imidazole-5-carboxylate (R06601, EC 3.5.2.17). Catalysed by 5-hydroxyisourate hydrolase: hiuH (R50071_16820).
* (S)-Allantoin <=> Allantoate. (S)-Allantoin + H2O <=> Allantoate (R02425, EC 3.5.2.5). Catalysed by allantoinase: puuE (R50071_33180).
* AMP => Adenine. AMP + H2O <=> Adenine + D-Ribose 5-phosphate (R00182, EC 3.2.2.4). Catalysed by pyrimidine/purine-5'-nucleotide nucleosidase: ppnN (R50071_10690).
* Adenine => Hypoxanthine. Adenine + H2O <=> Hypoxanthine + Ammonia (R01244, EC 3.5.4.2). Catalysed by adenine deaminase: R50071_33800.
* dAMP <=> dADP. ATP + dAMP <=> ADP + dADP (R01547, EC 2.7.4.3). Catalysed by adenylate kinase: adk.
* dADP <=> dATP. ATP + dADP <=> ADP + dATP (R01137, EC 2.7.4.6). Catalysed by nucleoside-diphosphate kinase: ndk.
* dAMP <=> Deoxyadenosine. dAMP + H2O <=> Deoxyadenosine + Orthophosphate (R02088, EC 3.1.3.5, 3.1.3.89). Catalysed by 5'-nucleotidase: R50071_23780; 5'-deoxynucleotidase: yfbR (R50071_28990).
* Deoxyadenosine => Deoxyinosine. Deoxyadenosine + H2O <=> Deoxyinosine + Ammonia (R02556, EC 3.5.4.4). Catalysed by adenosine deaminase: R50071_10280.
* Adenosine <=> Adenine. Adenosine + Orthophosphate <=> Adenine + alpha-D-Ribose 1-phosphate (R01561, EC 2.4.2.1). Catalysed by purine-nucleoside/S-methyl-5'-thioadenosine phosphorylase / adenosine deaminase: pgeF.
* Xanthosine 5'-phosphate => Xanthosine. Xanthosine 5'-phosphate + H2O <=> Xanthosine + Orthophosphate (R02719, EC 3.1.3.5). Catalysed by 5'-nucleotidase: R50071_23780.
* Urea => HCO3- + Ammonia. Urea + 2 H2O <=> HCO3- + 2 Ammonia (R13420, EC 3.5.1.5). Catalysed by urease subunit alpha: ureC (R50071_32270); urease subunit gamma: ureA (R50071_32290).
* ATP => AMP. ATP + H2O <=> AMP + Diphosphate (R00087, EC 3.6.1.9). Catalysed by nucleoside triphosphate diphosphatase: mazG (R50071_28140).
* ATP => 3',5'-Cyclic AMP. ATP <=> 3',5'-Cyclic AMP + Diphosphate (R00089, EC 4.6.1.1). Catalysed by adenylate cyclase: R50071_33270.
* 3',5'-Cyclic AMP => AMP. 3',5'-Cyclic AMP + H2O <=> AMP (R00191, EC 3.1.4.53). Catalysed by 3',5'-cyclic-AMP phosphodiesterase: cpdA (R50071_42910).
* dGDP <=> dGTP. ATP + dGDP <=> ADP + dGTP (R01857, EC 2.7.4.6). Catalysed by nucleoside-diphosphate kinase: ndk.
* dGTP => dGMP. dGTP + H2O <=> dGMP + Diphosphate (R01855, EC 3.6.1.-). Catalysed by XTP/dITP diphosphohydrolase: rdgB (R50071_04770).
* dGMP <=> Deoxyguanosine. dGMP + H2O <=> Deoxyguanosine + Orthophosphate (R01968, EC 3.1.3.5, 3.1.3.89). Catalysed by 5'-nucleotidase: R50071_23780; 5'-deoxynucleotidase: yfbR.
* dGMP <=> dGDP. ATP + dGMP <=> ADP + dGDP (R02090, EC 2.7.4.8). Catalysed by guanylate kinase: gmk.
* N6-Succino-2-amino-2'-deoxyadenylate => dZMP. N6-Succino-2-amino-2'-deoxyadenylate <=> dZMP + Fumarate (R12851, EC 4.3.2.2). Catalysed by adenylosuccinate lyase: purB.
* dZMP => dZDP. dZMP + ATP <=> dZDP + ADP (R12852, EC 2.7.4.8). Catalysed by guanylate kinase: gmk.
* dZDP => dZTP. dZDP + ATP <=> dZTP + ADP (R12853, EC 2.7.4.6). Catalysed by nucleoside-diphosphate kinase: ndk.
* GTP => GMP. GTP + H2O <=> GMP + Diphosphate (R00426, EC 3.6.1.9). Catalysed by nucleoside triphosphate diphosphatase: mazG.
* GTP => Guanosine 3'-diphosphate 5'-triphosphate. ATP + GTP <=> AMP + Guanosine 3'-diphosphate 5'-triphosphate (R00429, EC 2.7.6.5). Catalysed by GTP pyrophosphokinase: relA (R50071_28150); GTP diphosphokinase / guanosine-3',5'-bis(diphosphate) 3'-diphosphatase: spoT (R50071_01340).
* Guanosine 3'-diphosphate 5'-triphosphate <=> Guanosine 3',5'-bis(diphosphate). Guanosine 3'-diphosphate 5'-triphosphate + H2O <=> Guanosine 3',5'-bis(diphosphate) + Orthophosphate (R03409, EC 3.6.1.11, 3.6.1.40). Catalysed by exopolyphosphatase / guanosine-5'-triphosphate,3'-diphosphate pyrophosphatase: ppx (R50071_27650).
* Guanosine 3',5'-bis(diphosphate) <=> GDP. Guanosine 3',5'-bis(diphosphate) + H2O <=> GDP + Diphosphate (R00336, EC 3.1.7.2). Catalysed by GTP diphosphokinase / guanosine-3',5'-bis(diphosphate) 3'-diphosphatase: spoT.
* GTP => 3',5'-Cyclic GMP. GTP <=> 3',5'-Cyclic GMP + Diphosphate (R00434, EC 4.6.1.1). Catalysed by adenylate cyclase: R50071_33270.
* IDP <=> ITP. ATP + IDP <=> ADP + ITP (R00722, EC 2.7.4.6). Catalysed by nucleoside-diphosphate kinase: ndk.
* ITP => IMP. ITP + H2O <=> IMP + Diphosphate (R00720, EC 3.6.1.66). Catalysed by XTP/dITP diphosphohydrolase: rdgB; nucleoside triphosphate diphosphatase: mazG.
* ADP-ribose => D-Ribose 5-phosphate. ADP-ribose + H2O <=> AMP + D-Ribose 5-phosphate (R01054, EC 3.6.1.13, 3.6.1.-). Catalysed by ADP-ribose diphosphatase: nudF (R50071_42930).
* alpha-D-Ribose 1-phosphate <=> D-Ribose 5-phosphate (R01057, EC 5.4.2.2). Catalysed by phosphoglucomutase: pgm (R50071_11830).
* XTP => Xanthosine 5'-phosphate. XTP + H2O <=> Xanthosine 5'-phosphate + Diphosphate (R02720, EC 3.6.1.66). Catalysed by XTP/dITP diphosphohydrolase: rdgB.
* dIDP <=> dITP. ATP + dIDP <=> ADP + dITP (R03530, EC 2.7.4.6). Catalysed by nucleoside-diphosphate kinase: ndk.
* dITP => 2'-Deoxyinosine 5'-phosphate. dITP + H2O <=> 2'-Deoxyinosine 5'-phosphate + Diphosphate (R03531, EC 3.6.1.66). Catalysed by XTP/dITP diphosphohydrolase: rdgB.
* Sulfate => Adenylyl sulfate. ATP + Sulfate <=> Diphosphate + Adenylyl sulfate (R00529, EC 2.7.7.4). Catalysed by bifunctional enzyme CysN/CysC: cysN (R50071_40520); sulfate adenylyltransferase subunit 1: R50071_19720; sulfate adenylyltransferase subunit 2: cysD_1 (R50071_19710), cysD_2 (R50071_40510).
* Adenylyl sulfate => 3'-Phosphoadenylyl sulfate. ATP + Adenylyl sulfate <=> ADP + 3'-Phosphoadenylyl sulfate (R00509, EC 2.7.1.25). Catalysed by bifunctional enzyme CysN/CysC: cysN.

## Modules complete in this genome
* De novo purine biosynthesis, PRPP + glutamine => IMP (M00048)
* Adenine ribonucleotide biosynthesis, IMP => ADP,ATP (M00049)
* Guanine ribonucleotide biosynthesis, IMP => GDP,GTP (M00050)
